Organism: Lupinus albus
Source: MapMan bin assignment (PLAZA 5.0)

Genes assigned to this bin (2):
- Lalb_Chr16g0391371
- Lalb_Chr20g0120121

MapMan bin: Cell cycle organisation > mitosis and meiosis > meiotic recombination > meiotic exit > meiotic exit regulator (MS5/TDM1)
Identifier: 13.3.5.6.1
Parent bin: Cell cycle organisation > mitosis and meiosis > meiotic recombination > meiotic exit
